Organism: Paradesulfovibrio bizertensis SY-1, genome GCF_021391355.1 (Thermodesulfobacteriota); 2 of 2 orthologous groups of one pathway present.

- AdhE, Succinate-semialdehyde dehydrogenase (COG1012; EC 1.2.1.16): LWC08_RS03575 (WP_078684892.1, 501 aa), LWC08_RS03595 (WP_078684889.1, 488 aa), LWC08_RS13720 (WP_078683527.1, 1005 aa)
- PutA, Proline dehydrogenase (COG0506; EC 1.5.5.2): LWC08_RS13720 (WP_078683527.1, 1005 aa)

Pathway or system: Proline degradation.
